Circadian rhythm - fly - Clinocottus analis (woolly sculpin)
KEGG pathway cana04711
Organism: Clinocottus analis (woolly sculpin) (Eukaryotes > Animals > Fishes > other Teleostei)
Projected from a reference pathway through KEGG orthologs, so not all of it need apply to this organism.
Class: Organismal Systems > Environmental adaptation

[Interactions and regulation (reference wiring, genes placed by orthology)]
* csnk1e/137786914 [CSNK1E] phosphorylates per2/137790238 [PER2].
* per2/137790238 [PER2] activates the complex of csnk1e/137786914 [CSNK1E] + per2/137790238 [PER2].
* The complex of csnk1e/137786914 [CSNK1E] + per2/137790238 [PER2] changes state to the complex of csnk1e/137786914 [CSNK1E] + per2/137790238 [PER2].
* The complex of csnk1e/137786914 [CSNK1E] + per2/137790238 [PER2] changes state to the complex of csnk1e/137786914 [CSNK1E] + per2/137790238 [PER2].
* The complex of csnk1e/137786914 [CSNK1E] + per2/137790238 [PER2] inhibits the complex of bmal1a/137791382 [ARNTL] + clockb/clocka.
* The complex of bmal1a/137791382 [ARNTL] + clockb/clocka induces expression of per2/137790238 [PER2] and dbpb group (dbpb, dbpa, hlfa, hlfb).
* dbpb group induces expression of clockb/clocka and bmal1a/137791382 [ARNTL].
* The complex of lsm12b + 137789289 [ATXN2] indirectly activates per2/137790238 [PER2].

[Genes]
* clockb (137794948): circadian locomoter output cycles kaput protein [K02223; EC 2.3.1.48]
* clocka (137795411): circadian locomoter output cycles kaput protein [K02223; EC 2.3.1.48]
* 137791382: aryl hydrocarbon receptor nuclear translocator-like protein 1 [K02296]
* bmal1a (137803892): aryl hydrocarbon receptor nuclear translocator-like protein 1 [K02296]
* 137790238: period circadian protein 2 [K02633]
* per2 (137801874): period circadian protein 2 [K02633]
* gsk3ba (137782567): glycogen synthase kinase 3 beta [K03083; EC 2.7.11.26]
* 137786914: casein kinase 1, epsilon [K08960; EC 2.7.11.1]
* csnk1e (137789549): casein kinase 1, epsilon [K08960; EC 2.7.11.1]
* dbpb (137781535): hepatic leukemia factor [K09057]
* dbpa (137784481): hepatic leukemia factor [K09057]
* hlfa (137786819): hepatic leukemia factor [K09057]
* hlfb (137801854): hepatic leukemia factor [K09057]
* 137789289: ataxin-2-like protein isoform X1 [K23625]
* lsm12b (137789255): protein LSM12 [K23643]
